# RNA processing > pre-mRNA splicing > U2-type-intron-specific major spliceosome > U2 small nuclear ribonucleoprotein particle (snRNP) > pre-mRNA splicing factor (SF1)

Organism: Lactuca sativa
Source: MapMan bin assignment (PLAZA 5.0)

Genes assigned to this bin (2):
- Lsat_1_v5_gn_2_128500
- Lsat_1_v5_gn_3_1241

Identifier: 16.2.1.2.9
Parent bin: RNA processing > pre-mRNA splicing > U2-type-intron-specific major spliceosome > U2 small nuclear ribonucleoprotein particle (snRNP)
